Organism: Variovorax paradoxus. Proteins placed by automatic annotation (unreviewed entries).

Member: enoyl-[acyl-carrier-protein] reductase (NADH) (EC 1.3.1.9). Genes: fabI (VPARA_35660, A0A0H2LYC0)
  a 2,3-saturated acyl-[ACP] + NAD(+) = a (2E)-enoyl-[ACP] + NADH + H(+) [RHEA:10240]
Member: enoyl-[acyl-carrier-protein] reductase (NADH) (EC 1.3.1.9); trans-2-enoyl-CoA reductase (NAD(+)) (EC 1.3.1.44). Genes: fabV (VPARA_50030, A0A0H2MA09)
  a 2,3-saturated acyl-[ACP] + NAD(+) = a (2E)-enoyl-[ACP] + NADH + H(+) [RHEA:10240]
  a 2,3-saturated acyl-CoA + NAD(+) = a (2E)-enoyl-CoA + NADH + H(+) [RHEA:18177]
Member: beta-ketoacyl-[acyl-carrier-protein] synthase III (EC 2.3.1.180). Genes: fabH2 (VPARA_33210, A0A0H2MFK2)
  malonyl-[ACP] + acetyl-CoA + H(+) = 3-oxobutanoyl-[ACP] + CO2 + CoA [RHEA:12080]
Member: 3-oxoacyl-[acyl-carrier-protein] reductase (EC 1.1.1.100). Genes: fabG17 (VPARA_33190, A0A0H2LZL7)
  a (3R)-hydroxyacyl-[ACP] + NADP(+) = a 3-oxoacyl-[ACP] + NADPH + H(+) [RHEA:17397]
Member: beta-ketoacyl-[acyl-carrier-protein] synthase I (EC 2.3.1.41); beta-ketoacyl-[acyl-carrier-protein] synthase II (EC 2.3.1.179). Genes: fabF5 (VPARA_33170, A0A0H2M0J1)
  a fatty acyl-[ACP] + malonyl-[ACP] + H(+) = a 3-oxoacyl-[ACP] + holo-[ACP] + CO2 [RHEA:22836]
  (9Z)-hexadecenoyl-[ACP] + malonyl-[ACP] + H(+) = 3-oxo-(11Z)-octadecenoyl-[ACP] + holo-[ACP] + CO2 [RHEA:55040]
Other members. Genes: acpP3 (VPARA_33180, A0A0D0MZR2), accB1 (VPARA_44150, A0A0H2LW87), accB2 (VPARA_46140, A0A0H2MB68)

Pathway: fatty acid biosynthesis (lipid metabolism) in Variovorax paradoxus.
